One subsystem of Path2Models BMID000000141058, a genome-scale metabolic model of Burkholderia glumae (strain BGR1): 13 reactions and 26 genes.
The model assigns no subsystems; reactions are grouped by the KEGG pathway of their KEGG reaction, so a group may be only a fragment of its pathway. Arrows are two-way because the pipeline did not curate directions.

- acetate + L-cysteine zwitterion <=> O-acetyl-L-serine zwitterion + hydrogen sulfide in the intracellular. O3-acetyl-L-serine:hydrogen-sulfide 2-amino-2-carboxyethyltransferase (EC 2.5.1.47, 2.5.1.49, 2.5.1.65, 4.2.99.8), encoded by bglu_1g08880 or MetaCyc_GJI5_911_MONOMER or MetaCyc_GJI5_2347_MONOMER.
- CoA + O-acetyl-L-serine zwitterion <=> acetyl-CoA(4-) + L-serine in the intracellular. acetyl-CoA:L-serine O-acetyltransferase (EC 2.3.1.30), encoded by bglu_1g23670 or bglu_2g00570 or MetaCyc_GJI5_3550_MONOMER or MetaCyc_GJI5_2408_MONOMER.
- O-succinyl-L-homoserinate(1-) + hydrogen sulfide <=> homocysteine zwitterion + succinate(2-) in the intracellular. O4-succinyl-L-homoserine:hydrogen sulfide S-(3-amino-3-carboxypropyl)transferase (EC 2.5.1.-, 2.5.1.48, 4.2.99.9), encoded by bglu_2g08500 or MetaCyc_GJI5_4349_MONOMER.
- CO(2) + ammonioacetaldehyde + succinate(2-) + HSO(3)(-) <=> 2-oxoglutarate + taurine + dioxygen in the intracellular. Taurine, 2-oxoglutarate:O2 oxidoreductase (sulfite-forming) (EC 1.14.11.17), encoded by bglu_1g16970 or bglu_2g11410 or MetaCyc_GJI5_4643_MONOMER.
- 3 H2O + 3 NADP(+) + hydrogen sulfide <=> 3 H(+) + 3 NADPH + HSO(3)(-) in the intracellular. hydrogen-sulfide:NADP+ oxidoreductase (EC 1.8.1.2, 1.8.2.2), encoded by bglu_1g28390 or MetaCyc_GJI5_2887_MONOMER.
- H(+) + thioredoxin disulfide + adenosine 3',5'-bisphosphate + HSO(3)(-) <=> thioredoxin + 3'-phosphoadenosine-5'-phosphosulfate in the intracellular. adenosine 3',5'-bisphosphate,sulfite:oxidized-thioredoxin oxidoreductase (3'-phosphoadenosine-5'-phosphosulfate -forming) (EC 1.8.4.8), encoded by bglu_1g28370 or MetaCyc_GJI5_2098_MONOMER or MetaCyc_GJI5_2885_MONOMER or MetaCyc_GJI5_2887_MONOMER.
- H(+) + 3'-phosphoadenosine-5'-phosphosulfate + ADP <=> adenosine 5'-phosphosulfate + ATP in the intracellular. ATP:adenylylsulfate 3'-phosphotransferase (EC 2.7.1.25), encoded by bglu_1g24880 or bglu_1p0530 or bglu_2g09520 or MetaCyc_GJI5_6211_MONOMER or MetaCyc_GJI5_2529_MONOMER.
- H(+) + ATP + sulfate <=> diphosphate(3-) + adenosine 5'-phosphosulfate in the intracellular. ATP:sulfate adenylyltransferase (EC 2.7.7.4), encoded by bglu_1g28350 or bglu_1g28360 or MetaCyc_GJI5_2883_MONOMER or MetaCyc_GJI5_2884_MONOMER.
- H2O + 3'-phosphoadenosine-5'-phosphosulfate <=> adenosine 5'-phosphosulfate + phosphate in the intracellular. 3'-Phospho-5'-adenylyl sulfate 3'-phosphohydrolase (EC 3.1.3.7), encoded by bglu_2g09520 or bglu_1g24880 or bglu_1p0530.
- H(+) + sulfate + ADP <=> adenosine 5'-phosphosulfate + phosphate in the intracellular. ADP:sulfate adenylyltransferase (EC 2.7.7.5), encoded by bglu_1g28350 or bglu_1g28360.
- H2O + adenosine 5'-phosphosulfate <=> 2 H(+) + AMP + sulfate in the intracellular. Adenylylsulfate sulfohydrolase (EC 3.6.2.1), encoded by bglu_1g28350 or bglu_1g28360.
- 8 H(+) + 3 reduced ferredoxin + HSO(3)(-) <=> 3 oxidized ferredoxin + 3 H2O + hydrogen sulfide in the intracellular. Hydrogen-sulfide:ferredoxin oxidoreductase (EC 1.8.7.1), encoded by bglu_1g28390 or MetaCyc_GJI5_2887_MONOMER.
- 3 H2O + hydrogen sulfide + an oxidized electron acceptor <=> 6 H(+) + AH2 + HSO(3)(-) in the intracellular. hydrogen-sulfide:acceptor oxidoreductase (EC 1.8.99.1), encoded by bglu_1g28390 or MetaCyc_GJI5_2887_MONOMER.

Subsystem: Sulfur metabolism